Receptor: Cd69
Organism: Rattus norvegicus

Ligands in cell-cell communication lists:
Lgals1 (Galectin-1): listed by ConnectomeDB2025; inferred from the human pair; PMID 24752896
Myl12a: listed by ConnectomeDB2025; inferred from the human pair; PMID 28783682
Myl12b (Myosin regulatory light chain 12B): listed by ConnectomeDB2025; inferred from the human pair; PMID 28783682
Myl9 (Myosin regulatory light polypeptide 9): listed by ConnectomeDB2025; inferred from the human pair; PMID 28783682
S100a8 (Protein S100-A8): listed by ConnectomeDB2025; inferred from the human pair; PMID 26296369
S100a9 (Protein S100-A9): listed by ConnectomeDB2025; inferred from the human pair; PMID 26296369